L-lysine biosynthesis via DAP pathway in Neisseria shayeganii 871

Class: Amino-acid biosynthesis. Proteins placed by automatic annotation (unreviewed entries).

Sub-pathway: (S)-tetrahydrodipicolinate from L-aspartate
Step 1 of 4: aspartate kinase (EC 2.7.2.4). Genes: HMPREF9371_0500 (G4CFW1)
  L-aspartate + ATP = 4-phospho-L-aspartate + ADP [RHEA:23776]
Step 2 of 4: aspartate-semialdehyde dehydrogenase (EC 1.2.1.11). Genes: asd (HMPREF9371_1163, G4CHS4)
  L-aspartate 4-semialdehyde + phosphate + NADP(+) = 4-phospho-L-aspartate + NADPH + H(+) [RHEA:24284]
Step 3 of 4: 4-hydroxy-tetrahydrodipicolinate synthase (EC 4.3.3.7). Genes: dapA (HMPREF9371_0153, G4CEW4)
  L-aspartate 4-semialdehyde + pyruvate = (2S,4S)-4-hydroxy-2,3,4,5-tetrahydrodipicolinate + H2O + H(+) [RHEA:34171]
Step 4 of 4: 4-hydroxy-tetrahydrodipicolinate reductase (EC 1.17.1.8). Genes: dapB (HMPREF9371_0164, G4CEX5)
  (S)-2,3,4,5-tetrahydrodipicolinate + NAD(+) + H2O = (2S,4S)-4-hydroxy-2,3,4,5-tetrahydrodipicolinate + NADH + H(+) [RHEA:35323]
  (S)-2,3,4,5-tetrahydrodipicolinate + NADP(+) + H2O = (2S,4S)-4-hydroxy-2,3,4,5-tetrahydrodipicolinate + NADPH + H(+) [RHEA:35331]

Sub-pathway: LL-2,6-diaminopimelate from (S)-tetrahydrodipicolinate (succinylase route)
Step 1 of 3: 2,3,4,5-tetrahydropyridine-2,6-dicarboxylate N-succinyltransferase (EC 2.3.1.117). Genes: dapD (HMPREF9371_0168, G4CEX9)
  (S)-2,3,4,5-tetrahydrodipicolinate + succinyl-CoA + H2O = (S)-2-succinylamino-6-oxoheptanedioate + CoA [RHEA:17325]
Step 3 of 3: succinyl-diaminopimelate desuccinylase (EC 3.5.1.18). Genes: dapE (HMPREF9371_0139, G4CEV0)
  N-succinyl-(2S,6S)-2,6-diaminopimelate + H2O = (2S,6S)-2,6-diaminopimelate + succinate [RHEA:22608]

Sub-pathway: DL-2,6-diaminopimelate from LL-2,6-diaminopimelate
Step 1 of 1: diaminopimelate epimerase (EC 5.1.1.7). Genes: dapF (HMPREF9371_0746, G4CGK7)
  (2S,6S)-2,6-diaminopimelate = meso-2,6-diaminopimelate [RHEA:15393]

Sub-pathway: L-lysine from DL-2,6-diaminopimelate
Step 1 of 1: diaminopimelate decarboxylase (EC 4.1.1.20). Genes: lysA (HMPREF9371_0692, G4CGF3)
  meso-2,6-diaminopimelate + H(+) = L-lysine + CO2 [RHEA:15101]
